# Cytoskeleton organisation > plastid movement > actin stability co-factor (PMIR)

Organism: Zoysia japonica ssp. nagirizaki
Source: MapMan bin assignment (PLAZA 5.0)

Genes assigned to this bin (1):
- Zjn_sc00029.1.g04010.1.sm.mkhc

Identifier: 20.5.5
Parent bin: Cytoskeleton organisation > plastid movement
